Acetyl-CoA biosynthesis in Parahaemophilus pittmaniae

Class: Metabolic intermediate biosynthesis. Proteins placed by automatic annotation (unreviewed entries).

Sub-pathway: acetyl-CoA from acetate
Step 1 of 2: acetate kinase (EC 2.7.2.1). Genes: ackA (NCTC13335_01574, A0A377IZY1)
  acetate + ATP = acetyl phosphate + ADP [RHEA:11352]
Step 2 of 2: phosphate acetyltransferase (EC 2.3.1.8). Genes: pta (NCTC13335_01573, A0A377J0A8)
  acetyl-CoA + phosphate = acetyl phosphate + CoA [RHEA:19521]
